A KEGG organism pathway
Organism: Mariprofundus aestuarium (Prokaryotes > Bacteria > other Pseudomonadota > Mariprofundus)
The steps and any description are KEGG's general ones. This genome's genes are matched to them by orthology.

Reactions
3-Oxo-OPC8-CoA => OPC6-CoA. OPC6-CoA + Acetyl-CoA <=> CoA + 3-Oxo-OPC8-CoA (R07891, EC 2.3.1.16). Catalysed by acetyl-CoA acyltransferase: Ga0123461_1722.
3-Oxo-OPC6-CoA => OPC4-CoA. OPC4-CoA + Acetyl-CoA <=> CoA + 3-Oxo-OPC6-CoA (R07895, EC 2.3.1.16). Catalysed by acetyl-CoA acyltransferase: Ga0123461_1722.
3-Oxo-OPC4-CoA => (+)-7-Isojasmonic acid CoA. (+)-7-Isojasmonic acid CoA + Acetyl-CoA <=> CoA + 3-Oxo-OPC4-CoA (R07899, EC 2.3.1.16). Catalysed by acetyl-CoA acyltransferase: Ga0123461_1722.

This pathway is alpha-Linolenic acid metabolism - Mariprofundus aestuarium.
KEGG pathway maes00592
Class: Metabolism > Lipid metabolism
